# Aminoacyl-tRNA biosynthesis - Lysobacter arenosi
KEGG pathway lare00970
Organism: Lysobacter arenosi (Prokaryotes > Bacteria > other Gammaproteobacteria > Lysobacter)
Projected from a reference pathway through KEGG orthologs, so not all of it need apply to this organism.
Only part of this genome's gene assignments is listed here.
Class: Genetic Information Processing > Translation

[Reactions]
- L-Tyrosine => L-Tyrosyl-tRNA(Tyr). ATP + L-Tyrosine + tRNA(Tyr) <=> AMP + Diphosphate + L-Tyrosyl-tRNA(Tyr) (R02918, EC 6.1.1.1). Catalysed by tyrosyl-tRNA synthetase: HIV01_015030.
- L-Alanine => L-Alanyl-tRNA. ATP + L-Alanine + tRNA(Ala) <=> AMP + Diphosphate + L-Alanyl-tRNA (R03038, EC 6.1.1.7). Catalysed by alanyl-tRNA synthetase: alaS (HIV01_002680).
- L-Arginine => L-Arginyl-tRNA(Arg). ATP + L-Arginine + tRNA(Arg) <=> AMP + Diphosphate + L-Arginyl-tRNA(Arg) (R03646, EC 6.1.1.19). Catalysed by arginyl-tRNA synthetase: HIV01_014965.
- L-Asparagine => L-Asparaginyl-tRNA(Asn). ATP + L-Asparagine + tRNA(Asn) <=> AMP + Diphosphate + L-Asparaginyl-tRNA(Asn) (R03648, EC 6.1.1.22). Catalysed by asparaginyl-tRNA synthetase: asnS (HIV01_004085).
- L-Cysteine => L-Cysteinyl-tRNA(Cys). ATP + L-Cysteine + tRNA(Cys) <=> AMP + Diphosphate + L-Cysteinyl-tRNA(Cys) (R03650, EC 6.1.1.16). Catalysed by cysteinyl-tRNA synthetase: HIV01_002480.
- L-Glutamine => Glutaminyl-tRNA. ATP + L-Glutamine + tRNA(Gln) <=> AMP + Diphosphate + Glutaminyl-tRNA (R03652, EC 6.1.1.18). Catalysed by glutaminyl-tRNA synthetase: HIV01_009140.
- Glycine => Glycyl-tRNA(Gly). ATP + Glycine + tRNA(Gly) <=> AMP + Diphosphate + Glycyl-tRNA(Gly) (R03654, EC 6.1.1.14). Catalysed by glycyl-tRNA synthetase alpha chain: glyQ (HIV01_013350); glycyl-tRNA synthetase beta chain: HIV01_013355.
- L-Histidine => L-Histidyl-tRNA(His). ATP + L-Histidine + tRNA(His) <=> AMP + Diphosphate + L-Histidyl-tRNA(His) (R03655, EC 6.1.1.21). Catalysed by histidyl-tRNA synthetase: HIV01_002545.
- L-Isoleucine => L-Isoleucyl-tRNA(Ile). ATP + L-Isoleucine + tRNA(Ile) <=> AMP + Diphosphate + L-Isoleucyl-tRNA(Ile) (R03656, EC 6.1.1.5). Catalysed by isoleucyl-tRNA synthetase: ileS (HIV01_007075).
- L-Leucine => L-Leucyl-tRNA. ATP + L-Leucine + tRNA(Leu) <=> AMP + Diphosphate + L-Leucyl-tRNA (R03657, EC 6.1.1.4). Catalysed by leucyl-tRNA synthetase: HIV01_007675.
- L-Lysine => L-Lysyl-tRNA. ATP + L-Lysine + tRNA(Lys) <=> AMP + Diphosphate + L-Lysyl-tRNA (R03658, EC 6.1.1.6). Catalysed by lysyl-tRNA synthetase, class II: lysS (HIV01_004415).
- L-Methionine => L-Methionyl-tRNA. ATP + L-Methionine + tRNA(Met) <=> AMP + Diphosphate + L-Methionyl-tRNA (R03659, EC 6.1.1.10). Catalysed by methionyl-tRNA synthetase: metG (HIV01_002970).
- L-Methionyl-tRNA + 10-Formyltetrahydrofolate <=> Tetrahydrofolate + N-Formylmethionyl-tRNA (R03940, EC 2.1.2.9). Catalysed by methionyl-tRNA formyltransferase: HIV01_012455.
- L-Phenylalanine => L-Phenylalanyl-tRNA(Phe). ATP + L-Phenylalanine + tRNA(Phe) <=> AMP + Diphosphate + L-Phenylalanyl-tRNA(Phe) (R03660, EC 6.1.1.20). Catalysed by phenylalanyl-tRNA synthetase alpha chain: pheS (HIV01_000900); phenylalanyl-tRNA synthetase beta chain: HIV01_000905.
- L-Proline => L-Prolyl-tRNA(Pro). ATP + L-Proline + tRNA(Pro) <=> AMP + Diphosphate + L-Prolyl-tRNA(Pro) (R03661, EC 6.1.1.15). Catalysed by prolyl-tRNA synthetase: HIV01_010220.
- L-Serine => L-Seryl-tRNA(Ser). ATP + L-Serine + tRNA(Ser) <=> AMP + Diphosphate + L-Seryl-tRNA(Ser) (R03662, EC 6.1.1.11). Catalysed by seryl-tRNA synthetase: serS (HIV01_005830).
- L-Threonine => L-Threonyl-tRNA(Thr). ATP + L-Threonine + tRNA(Thr) <=> AMP + Diphosphate + L-Threonyl-tRNA(Thr) (R03663, EC 6.1.1.3). Catalysed by threonyl-tRNA synthetase: thrS (HIV01_000880).
- L-Valine => L-Valyl-tRNA(Val). ATP + L-Valine + tRNA(Val) <=> AMP + Diphosphate + L-Valyl-tRNA(Val) (R03665, EC 6.1.1.9). Catalysed by valyl-tRNA synthetase: HIV01_010190.
- L-Aspartate => L-Aspartyl-tRNA(Asp). tRNA(Asp) + L-Aspartate + ATP <=> L-Aspartyl-tRNA(Asp) + Diphosphate + AMP (R05577, EC 6.1.1.12). Catalysed by aspartyl-tRNA synthetase: aspS (HIV01_009655).
- L-Glutamate => L-Glutamyl-tRNA(Glu). tRNA(Glu) + L-Glutamate + ATP <=> L-Glutamyl-tRNA(Glu) + Diphosphate + AMP (R05578, EC 6.1.1.17). Catalysed by glutamyl-tRNA synthetase: gltX (HIV01_008455).
- L-Serine => L-Seryl-tRNA(Sec). ATP + L-Serine + tRNA(Sec) <=> AMP + Diphosphate + L-Seryl-tRNA(Sec) (R08218, EC 6.1.1.11). Catalysed by seryl-tRNA synthetase: serS.

[Other genes on the map]
- HIV01_008905: tRNA-Gln [K14223]
- HIV01_005430: tRNA-Glu [K14224]
- HIV01_008860: tRNA-Trp [K14235]
